Organism: Bradyrhizobium rifense. Proteins placed by automatic annotation (unreviewed entries).

Member: glucose-1-phosphate adenylyltransferase (EC 2.7.7.27). Genes: glgC (FXB40_44360, A0A5D3KA31)
  alpha-D-glucose 1-phosphate + ATP + H(+) = ADP-alpha-D-glucose + diphosphate [RHEA:12120]
Member: starch synthase (EC 2.4.1.21). Genes: glgA (FXB40_44355, A0A5D3K687), glgA (FXB40_28695, A0A5D3KJS5)
  [(1->4)-alpha-D-glucosyl](n) + ADP-alpha-D-glucose = [(1->4)-alpha-D-glucosyl](n+1) + ADP + H(+) [RHEA:18189]
Other members. Genes: glgB (FXB40_14290, A0A5D3KJ69)

Pathway: glycogen biosynthesis (glycan biosynthesis) in Bradyrhizobium rifense.
